Organism: Mus musculus

Inferred computationally, by protein orthology, from the curated human pathway; names of forms and residue numbers follow that pathway's proteins.

Steps:

Step 1: Nitric Oxide Synthase (NOS) produces Nitric Oxide (NO)
Equation: L-Arg + NADPH + O2 → L-Citrulline + NO + NADP+
Compartment: cytosol
Catalysed by: NOS1,2,3, nitric-oxide synthase activity (EC 1.14.13.39)
Where:
  L-Arg = L-argininium(1+)
  L-Citrulline = L-citrulline zwitterion
  NO = nitric oxide
  NOS1,2,3 = any of NOS1, NOS3, NOS2
References, PMID: 22523434, 15172174, 19089323, 11463332, 20438856

Members (sub-pathways included) (14): Irag1, Itpr1, Nos1, Nos2, Nos3, Pde10a, Pde11a, Pde1a, Pde1b, Pde2a, Pde5a, Pde9a, Prkg1, Prkg2

These steps make up the pathway: Nitric oxide stimulates guanylate cyclase
Reactome R-MMU-392154

Parent pathway: Platelet homeostasis
Contains the pathways:
- cGMP effects

References, PMID: 16319917, 18327704, 12881475